Protein biosynthesis > translation elongation > eEF2 mRNA-translocation factor activity > regulatory eEF2 diphthamide-modification > diphthamide biosynthesis protein (DPH2)
Tarenaya hassleriana, MapMan bin assignment (PLAZA 5.0)

Identifier: 17.5.2.2.2
Parent bin: Protein biosynthesis > translation elongation > eEF2 mRNA-translocation factor activity > regulatory eEF2 diphthamide-modification

Genes assigned to this bin (1):
- THA.LOC104802321
